MapMan bin: Protein translocation > endoplasmic reticulum > co-translational insertion system > SRP (signal recognition particle) complex > component SRP68
Species: Lupinus albus
Database: MapMan bin assignment (PLAZA 5.0)
Identifier: 23.3.1.1.6
Parent bin: Protein translocation > endoplasmic reticulum > co-translational insertion system > SRP (signal recognition particle) complex

Genes assigned to this bin (1):
- Lalb_Chr07g0183781
